# Biosynthesis of unsaturated fatty acids - Limulus polyphemus (Atlantic horseshoe crab)
KEGG pathway lpol01040
Organism: Limulus polyphemus (Atlantic horseshoe crab) (Eukaryotes > Animals > other Arthropods > Chelicerates)
Derived from the reference map by orthology, which does not show that the pathway is active here.
Class: Metabolism > Lipid metabolism

beta-Oxidation, peroxisome, VLCFA (module M00861, complete in this genome)
1. (6Z,9Z,12Z,15Z,18Z,21Z)-Tetracosahexaenoyl-CoA => (2E,6Z,9Z,12Z,15Z,18Z,21Z)-Tetracosaheptaenoyl-CoA. (6Z,9Z,12Z,15Z,18Z,21Z)-Tetracosahexaenoyl-CoA + Oxygen <=> (2E,6Z,9Z,12Z,15Z,18Z,21Z)-Tetracosaheptaenoyl-CoA + Hydrogen peroxide (R07934, EC 1.3.3.6). Catalysed by acyl-CoA oxidase: ACOX1 (106463048).
2. (2E,6Z,9Z,12Z,15Z,18Z,21Z)-Tetracosaheptaenoyl-CoA => (3R,6Z,9Z,12Z,15Z,18Z,21Z)-3-Hydroxytetracosahexaenoyl-CoA. (3R,6Z,9Z,12Z,15Z,18Z,21Z)-3-Hydroxytetracosahexaenoyl-CoA <=> (2E,6Z,9Z,12Z,15Z,18Z,21Z)-Tetracosaheptaenoyl-CoA + H2O (R07935, EC 4.2.1.119). Catalysed by (3R)-3-hydroxyacyl-CoA dehydrogenase / 3a,7a,12a-trihydroxy-5b-cholest-24-enoyl-CoA hydratase / enoyl-CoA hydratase 2: Mfe2 (106463218).
3. (3R,6Z,9Z,12Z,15Z,18Z,21Z)-3-Hydroxytetracosahexaenoyl-CoA => (6Z,9Z,12Z,15Z,18Z,21Z)-3-Oxotetracosahexaenoyl-CoA. (3R,6Z,9Z,12Z,15Z,18Z,21Z)-3-Hydroxytetracosahexaenoyl-CoA + NAD+ <=> (6Z,9Z,12Z,15Z,18Z,21Z)-3-Oxotetracosahexaenoyl-CoA + NADH + H+ (R07936, EC 1.1.1.-). Catalysed by (3R)-3-hydroxyacyl-CoA dehydrogenase / 3a,7a,12a-trihydroxy-5b-cholest-24-enoyl-CoA hydratase / enoyl-CoA hydratase 2: Mfe2.
4. (6Z,9Z,12Z,15Z,18Z,21Z)-3-Oxotetracosahexaenoyl-CoA => (4Z,7Z,10Z,13Z,16Z,19Z)-Docosahexaenoyl-CoA. (4Z,7Z,10Z,13Z,16Z,19Z)-Docosahexaenoyl-CoA + Acetyl-CoA <=> CoA + (6Z,9Z,12Z,15Z,18Z,21Z)-3-Oxotetracosahexaenoyl-CoA (R07937, EC 2.3.1.176). Catalysed by sterol carrier protein 2: 106459969.
5. New starting compound: (6Z,9Z,12Z,15Z,18Z)-Tetracosapentaenoyl-CoA => (2E,6Z,9Z,12Z,15Z,18Z)-Tetracosahexaenoyl-CoA. (6Z,9Z,12Z,15Z,18Z)-Tetracosapentaenoyl-CoA + Oxygen <=> (2E,6Z,9Z,12Z,15Z,18Z)-Tetracosahexaenoyl-CoA + Hydrogen peroxide (R07950, EC 1.3.3.6). Catalysed by acyl-CoA oxidase: ACOX1.
6. (2E,6Z,9Z,12Z,15Z,18Z)-Tetracosahexaenoyl-CoA => (3R,6Z,9Z,12Z,15Z,18Z)-3-Hydroxytetracosapentaenoyl-CoA. (3R,6Z,9Z,12Z,15Z,18Z)-3-Hydroxytetracosapentaenoyl-CoA <=> (2E,6Z,9Z,12Z,15Z,18Z)-Tetracosahexaenoyl-CoA + H2O (R07951, EC 4.2.1.119). Catalysed by (3R)-3-hydroxyacyl-CoA dehydrogenase / 3a,7a,12a-trihydroxy-5b-cholest-24-enoyl-CoA hydratase / enoyl-CoA hydratase 2: Mfe2.
7. (3R,6Z,9Z,12Z,15Z,18Z)-3-Hydroxytetracosapentaenoyl-CoA => (6Z,9Z,12Z,15Z,18Z)-3-Oxotetracosapentaenoyl-CoA. (3R,6Z,9Z,12Z,15Z,18Z)-3-Hydroxytetracosapentaenoyl-CoA + NAD+ <=> (6Z,9Z,12Z,15Z,18Z)-3-Oxotetracosapentaenoyl-CoA + NADH + H+ (R07952, EC 1.1.1.-). Catalysed by (3R)-3-hydroxyacyl-CoA dehydrogenase / 3a,7a,12a-trihydroxy-5b-cholest-24-enoyl-CoA hydratase / enoyl-CoA hydratase 2: Mfe2.
8. (6Z,9Z,12Z,15Z,18Z)-3-Oxotetracosapentaenoyl-CoA => (4Z,7Z,10Z,13Z,16Z)-Docosapentaenoyl-CoA. (4Z,7Z,10Z,13Z,16Z)-Docosapentaenoyl-CoA + Acetyl-CoA <=> CoA + (6Z,9Z,12Z,15Z,18Z)-3-Oxotetracosapentaenoyl-CoA (R07953, EC 2.3.1.176). Catalysed by sterol carrier protein 2: 106459969.

Further reactions
- Palmitoyl-CoA => 3-Oxostearoyl-CoA + CO2 + CoA. Malonyl-CoA + Palmitoyl-CoA <=> 3-Oxostearoyl-CoA + CoA + CO2 (R07758, EC 2.3.1.199). Catalysed by elongation of very long chain fatty acids protein 6: Baldspot (106466462).
- 3-Oxostearoyl-CoA + NADPH + H+ => NADP+ + 3-Hydroxyoctadecanoyl-CoA. 3-Oxostearoyl-CoA + NADPH + H+ <=> 3-Hydroxyoctadecanoyl-CoA + NADP+ (R07759, EC 1.1.1.330). Catalysed by 17beta-estradiol 17-dehydrogenase / very-long-chain 3-oxoacyl-CoA reductase: 106457236, 106457269.
- 3-Hydroxyoctadecanoyl-CoA => (2E)-Octadecenoyl-CoA. 3-Hydroxyoctadecanoyl-CoA <=> (2E)-Octadecenoyl-CoA + H2O (R07760, EC 4.2.1.134). Catalysed by very-long-chain (3R)-3-hydroxyacyl-CoA dehydratase: 106458333, 106471301.
- NADPH + H+ + (2E)-Octadecenoyl-CoA => Stearoyl-CoA. (2E)-Octadecenoyl-CoA + NADPH + H+ <=> Stearoyl-CoA + NADP+ (R07761, EC 1.3.1.93). Catalysed by very-long-chain enoyl-CoA reductase: Sc2 (106468002).
- Stearoyl-CoA => Oleoyl-CoA. Stearoyl-CoA + 2 Ferrocytochrome b5 + Oxygen + 2 H+ <=> Oleoyl-CoA + 2 Ferricytochrome b5 + 2 H2O (R02222, EC 1.14.19.1). Catalysed by stearoyl-CoA desaturase (Delta-9 desaturase): 106458027, 106460145, 106460147, 106466563, 106467288, 106472050, 106474242, 106474810, 106478152.
- Palmitoyl-CoA => Palmitoleoyl-CoA. Palmitoyl-CoA + 2 Ferrocytochrome b5 + Oxygen + 2 H+ <=> Palmitoleoyl-CoA + 2 Ferricytochrome b5 + 2 H2O (R12173, EC 1.14.19.1). Catalysed by stearoyl-CoA desaturase (Delta-9 desaturase): 106458027, 106460145, 106460147, 106466563, 106467288, 106472050, 106474242, 106474810, 106478152.

Other genes on the map
- 106461328: elongation of very long chain fatty acids protein 4-like [K10249; EC 2.3.1.199]
- 106468070: elongation of very long chain fatty acids protein 4-like [K10249; EC 2.3.1.199]
- 106472090: elongation of very long chain fatty acids protein 4-like [K10249; EC 2.3.1.199]
- 106473188: elongation of very long chain fatty acids protein 4-like [K10249; EC 2.3.1.199]
- 106468346: elongation of very long chain fatty acids protein AAEL008004-like isoform X1 [K10250; EC 2.3.1.199]

Modules complete in this genome
- Fatty acid elongation in endoplasmic reticulum (M00415)
- beta-Oxidation, peroxisome, VLCFA (M00861)
